UDP-alpha-D-glucuronate biosynthesis in Brevibacillus antibioticus

Class: Nucleotide-sugar biosynthesis. Proteins placed by automatic annotation (unreviewed entries).

Sub-pathway: UDP-alpha-D-glucuronate from UDP-alpha-D-glucose
Step 1 of 1: UDP-glucose 6-dehydrogenase (EC 1.1.1.22). Genes: E8L90_10105 (A0A4U2Y6K5)
  UDP-alpha-D-glucose + 2 NAD(+) + H2O = UDP-alpha-D-glucuronate + 2 NADH + 3 H(+) [RHEA:23596]
